A KEGG organism pathway
Organism: Woeseia oceani (Prokaryotes > Bacteria > other Gammaproteobacteria > Woeseia)
The steps and any description are KEGG's general ones. This genome's genes are matched to them by orthology.

Reaction sequence 1:
Step 1: Phosphoenolpyruvate + D-Erythrose 4-phosphate => 2-Dehydro-3-deoxy-D-arabino-heptonate 7-phosphate. Phosphoenolpyruvate + D-Erythrose 4-phosphate + H2O <=> 2-Dehydro-3-deoxy-D-arabino-heptonate 7-phosphate + Orthophosphate (R01826, EC 2.5.1.54). Catalysed by 3-deoxy-7-phosphoheptulonate synthase: BA177_08970.
Step 2: 2-Dehydro-3-deoxy-D-arabino-heptonate 7-phosphate => 3-Dehydroquinate. 2-Dehydro-3-deoxy-D-arabino-heptonate 7-phosphate <=> 3-Dehydroquinate + Orthophosphate (R03083, EC 4.2.3.4). Catalysed by 3-dehydroquinate synthase: BA177_17875.
Step 3: 3-Dehydroquinate <=> 3-Dehydroshikimate. 3-Dehydroquinate <=> 3-Dehydroshikimate + H2O (R03084, EC 4.2.1.10). Catalysed by 3-dehydroquinate dehydratase II: BA177_14800.
Step 4: 3-Dehydroshikimate <=> Shikimate. Shikimate + NADP+ <=> 3-Dehydroshikimate + NADPH + H+ (R02413, EC 1.1.1.25). Catalysed by shikimate dehydrogenase: BA177_00410.
Step 5: Shikimate => Shikimate 3-phosphate. ATP + Shikimate <=> ADP + Shikimate 3-phosphate (R02412, EC 2.7.1.71). Catalysed by shikimate kinase: aroK (BA177_17880).
Step 6: Shikimate 3-phosphate <=> 5-O-(1-Carboxyvinyl)-3-phosphoshikimate. Phosphoenolpyruvate + Shikimate 3-phosphate <=> Orthophosphate + 5-O-(1-Carboxyvinyl)-3-phosphoshikimate (R03460, EC 2.5.1.19). Catalysed by 3-phosphoshikimate 1-carboxyvinyltransferase: BA177_09855.
Step 7: 5-O-(1-Carboxyvinyl)-3-phosphoshikimate => Chorismate. 5-O-(1-Carboxyvinyl)-3-phosphoshikimate <=> Chorismate + Orthophosphate (R01714, EC 4.2.3.5). Catalysed by chorismate synthase: BA177_06435.

Reaction sequence 2:
Step 1: Chorismate => Anthranilate. Chorismate + Ammonia <=> Anthranilate + Pyruvate + H2O (R00985, EC 4.1.3.27). Catalysed by anthranilate synthase component I: BA177_17785; anthranilate synthase component II: BA177_17780. Alternatively: Chorismate + L-Glutamine <=> Anthranilate + Pyruvate + L-Glutamate (R00986, EC 4.1.3.27). Catalysed by anthranilate synthase component I: BA177_17785; anthranilate synthase component II: BA177_17780.
Step 2: Anthranilate <=> N-(5-Phospho-D-ribosyl)anthranilate. N-(5-Phospho-D-ribosyl)anthranilate + Diphosphate <=> Anthranilate + 5-Phospho-alpha-D-ribose 1-diphosphate (R01073, EC 2.4.2.18). Catalysed by anthranilate phosphoribosyltransferase: BA177_17775.
Step 3: N-(5-Phospho-D-ribosyl)anthranilate <=> 1-(2-Carboxyphenylamino)-1-deoxy-D-ribulose 5-phosphate (R03509, EC 5.3.1.24). Catalysed by phosphoribosylanthranilate isomerase: BA177_17765.
Step 4: 1-(2-Carboxyphenylamino)-1-deoxy-D-ribulose 5-phosphate <=> Indoleglycerol phosphate. 1-(2-Carboxyphenylamino)-1-deoxy-D-ribulose 5-phosphate <=> Indoleglycerol phosphate + CO2 + H2O (R03508, EC 4.1.1.48). Catalysed by indole-3-glycerol phosphate synthase: BA177_17770.
Step 5: Indoleglycerol phosphate <=> L-Tryptophan. L-Serine + Indoleglycerol phosphate <=> L-Tryptophan + D-Glyceraldehyde 3-phosphate + H2O (R02722, EC 4.2.1.20). Catalysed by tryptophan synthase alpha chain: BA177_17755; tryptophan synthase beta chain: BA177_17760.

Reaction sequence 3:
Step 1: Chorismate <=> Prephenate (R01715, EC 5.4.99.5). Catalysed by chorismate mutase / prephenate dehydratase: BA177_09860; chorismate mutase / prephenate dehydrogenase: BA177_03360.
Step 2: Prephenate => Phenylpyruvate. Prephenate <=> Phenylpyruvate + H2O + CO2 (R01373, EC 4.2.1.51). Catalysed by chorismate mutase / prephenate dehydratase: BA177_09860.
Step 3: Phenylpyruvate <=> L-Phenylalanine. L-Phenylalanine + 2-Oxoglutarate <=> Phenylpyruvate + L-Glutamate (R00694, EC 2.6.1.1, 2.6.1.9). Catalysed by aspartate aminotransferase: BA177_17630, BA177_09805; aspartate aminotransferase: BA177_15190; histidinol-phosphate aminotransferase: BA177_09030, BA177_09695.

Reaction sequence 4:
Step 1: Chorismate <=> Prephenate. Reaction R01715 (BA177_09860, BA177_03360), as in step 1 of reaction sequence 3.
Step 2: Prephenate <=> 3-(4-Hydroxyphenyl)pyruvate. Prephenate + NAD+ <=> 3-(4-Hydroxyphenyl)pyruvate + CO2 + NADH + H+ (R01728, EC 1.3.1.12). Catalysed by chorismate mutase / prephenate dehydrogenase: BA177_03360.
Step 3: 3-(4-Hydroxyphenyl)pyruvate <=> L-Tyrosine. L-Tyrosine + 2-Oxoglutarate <=> 3-(4-Hydroxyphenyl)pyruvate + L-Glutamate (R00734, EC 2.6.1.1, 2.6.1.9). Catalysed by aspartate aminotransferase: BA177_17630, BA177_09805; aspartate aminotransferase: BA177_15190; histidinol-phosphate aminotransferase: BA177_09030, BA177_09695.

Further reactions:
* L-Arogenate => L-Phenylalanine. L-Arogenate <=> L-Phenylalanine + H2O + CO2 (R00691, EC 4.2.1.51). Catalysed by chorismate mutase / prephenate dehydratase: BA177_09860.
* Indoleglycerol phosphate <=> Indole. Indoleglycerol phosphate <=> Indole + D-Glyceraldehyde 3-phosphate (R02340, EC 4.2.1.20). Catalysed by tryptophan synthase alpha chain: BA177_17755; tryptophan synthase beta chain: BA177_17760.
* Indole => L-Tryptophan. L-Serine + Indole <=> L-Tryptophan + H2O (R00674, EC 4.2.1.20). Catalysed by tryptophan synthase alpha chain: BA177_17755; tryptophan synthase beta chain: BA177_17760.

Name of this pathway: Phenylalanine, tyrosine and tryptophan biosynthesis - Woeseia oceani
KEGG pathway woc00400
Class: Metabolism > Amino acid metabolism

Modules complete in this genome:
* Shikimate pathway, phosphoenolpyruvate + erythrose-4P => chorismate (M00022)
* Tryptophan biosynthesis, chorismate => tryptophan (M00023)
